Path2Models BMID000000140893: Glycine, serine and threonine metabolism
Organism: Plasmodium chabaudi chabaudi
6 reactions and 7 genes.
The model assigns no subsystems; reactions are grouped by the KEGG pathway of their KEGG reaction, so a group may be only a fragment of its pathway. Arrows are two-way because the pipeline did not curate directions.

1. 2-Phospho-D-glycerate 2,3-phosphomutase (MNXR4195_i), EC 5.4.2.1, 5.4.2.4
   3-phospho-D-glycerate <=> 2-phospho-D-glycerate  (intracellular)
   Genes: PC001130_02_0

2. dihydrolipoylprotein:NAD+ oxidoreductase (MNXR2572_i), EC 1.8.1.4
   H(+) + NADH(2-) + lipoylprotein <=> dihydrolipoylprotein + NAD(+)  (intracellular)
   Genes: PC000068_01_0 or PC000593_01_0

3. S-aminomethyldihydrolipoylprotein:(6S)-tetrahydrofolate aminomethyltransferase (ammonia-forming) (MNXR55550_i), EC 2.1.2.10
   NH4(+) + dihydrolipoylprotein + (6R)-5,10-methylenetetrahydrofolate <=> (6S)-5,6,7,8-tetrahydrofolate + S(8)-aminomethyldihydrolipoylprotein  (intracellular)
   Genes: PC000321_00_0 or PC000453_00_0 or PC000026_01_0

4. 5,10-Methylenetetrahydrofolate:glycine hydroxymethyltransferase (MNXR2619_i), EC 2.1.2.1
   (6R)-5,10-methylenetetrahydrofolate + H2O + glycine <=> L-serine + (6S)-5,6,7,8-tetrahydrofolate  (intracellular)
   Genes: PC000026_01_0 or PC000321_00_0 or PC000453_00_0

5. L-Serine:glyoxylate aminotransferase (MNXR5465_i), EC 2.6.1.45
   L-serine + glyoxylate <=> glycine + 3-hydroxypyruvate  (intracellular)
   Genes: PC000026_01_0

6. succinyl-CoA:glycine C-succinyltransferase (decarboxylating) (MNXR628_i), EC 2.3.1.37
   H(+) + glycine + succinyl-CoA(5-) <=> CoA + CO(2) + 5-aminolevulinate  (intracellular)
   Genes: PC000558_02_0

Genes: PC001130_02_0, PC000026_01_0, PC000321_00_0, PC000453_00_0, PC000558_02_0, PC000068_01_0, PC000593_01_0